(R)-pantothenate biosynthesis in Oceanicoccus sagamiensis

Class: Cofactor biosynthesis. Proteins placed by automatic annotation (unreviewed entries).

Sub-pathway: (R)-pantoate from 3-methyl-2-oxobutanoate
Step 1 of 2: 3-methyl-2-oxobutanoate hydroxymethyltransferase (EC 2.1.2.11). Genes: panB (BST96_04780, A0A1X9N5W5)
  (6R)-5,10-methylene-5,6,7,8-tetrahydrofolate + 3-methyl-2-oxobutanoate + H2O = 2-dehydropantoate + (6S)-5,6,7,8-tetrahydrofolate [RHEA:11824]
Step 2 of 2: 2-dehydropantoate 2-reductase (EC 1.1.1.169). Genes: BST96_12025 (A0A1X9NEC4)
  (R)-pantoate + NADP(+) = 2-dehydropantoate + NADPH + H(+) [RHEA:16233]

Sub-pathway: beta-alanine from L-aspartate
Step 1 of 1: aspartate 1-decarboxylase (EC 4.1.1.11). Genes: panD (BST96_09245, A0A1X9NAV9)
  L-aspartate + H(+) = beta-alanine + CO2 [RHEA:19497]

Sub-pathway: (R)-pantothenate from (R)-pantoate and beta-alanine
Step 1 of 1: pantoate--beta-alanine ligase (AMP-forming) (EC 6.3.2.1). Genes: panC (BST96_04775, A0A1X9ND80)
  (R)-pantoate + beta-alanine + ATP = (R)-pantothenate + AMP + diphosphate + H(+) [RHEA:10912]
